Pathway: RNA degradation - Sutcliffiella cohnii
KEGG pathway bcoh03018
Organism: Sutcliffiella cohnii (Prokaryotes > Bacteria > Bacilli > Sutcliffiella)
Derived from the reference map by orthology, which does not show that the pathway is active here.
Only part of this genome's gene assignments is listed here.
Class: Genetic Information Processing > Folding, sorting and degradation

The correct processing, quality control and turnover of cellular RNA molecules are critical to many aspects in the expression of genetic information. In eukaryotes, two major pathways of mRNA decay exist and both pathways are initiated by poly(A) shortening of the mRNA. In the 5' to 3' pathway, this is followed by decapping which then permits the 5' to 3' exonucleolytic degradation of transcripts. In the 3' to 5' pathway, the exosome, a large multisubunit complex, plays a key role. The exosome exists in archaeal cells, too. In bacteria, endoribonuclease E, a key enzyme involved in RNA decay and processing, organizes a protein complex called degradosome. RNase E or R interacts with the phosphate-dependent exoribonuclease polynucleotide phosphorylase, DEAD-box helicases, and additional factors in the RNA-degrading complex.

Genes:
BC6307_11340: ATP-dependent DNA helicase RecQ [K03654; EC 5.6.2.4]
BC6307_24390: chaperonin GroL [K04077; EC 5.6.1.7]
BC6307_18950: DEAD/DEAH box helicase [K05592; EC 5.6.2.7]
BC6307_12325: Zn-dependent hydrolase [K12574; EC 3.1.-.-]
